Organism: Aotus nancymaae. Proteins placed by automatic annotation (unreviewed entries).

Sub-pathway: alpha-D-mannose 1-phosphate from D-fructose 6-phosphate
Step 1 of 2: mannose-6-phosphate isomerase (EC 5.3.1.8). Genes: ENSANAG00000029573.1 (A0A2K5DRZ5), ENSANAG00000030764.1 (A0A2K5DZ22)
  D-mannose 6-phosphate = D-fructose 6-phosphate [RHEA:12356]
Step 2 of 2: phosphomannomutase (EC 5.4.2.8). Genes: ENSANAG00000019693.1 (A0A2K5C4B2), ENSANAG00000027683.1 (A0A2K5DFQ9)
  alpha-D-mannose 1-phosphate = D-mannose 6-phosphate [RHEA:11140]

Sub-pathway: GDP-alpha-D-mannose from alpha-D-mannose 1-phosphate (GTP route)
Step 1 of 1: mannose-1-phosphate guanylyltransferase (EC 2.7.7.13). Genes: ENSANAG00000030177.1 (A0A2K5DVI0)
  alpha-D-mannose 1-phosphate + GTP + H(+) = GDP-alpha-D-mannose + diphosphate [RHEA:15229]

Not placed at a step:
Other members. Genes: ENSANAG00000030177.1 (A0A2K5DVC5)

Pathway: GDP-alpha-D-mannose biosynthesis (nucleotide-sugar biosynthesis) in Aotus nancymaae.
